Responses to stimuli: biotic stimuli and stresses

Organism: Brassica oleracea
Source: Plant Reactome R-BOL-9612650; GO: response to stimulus (GO:0050896)

Inferred computationally, by protein orthology, from the curated rice pathway; names of forms and residue numbers follow that pathway's proteins.

Child pathways:
- Recognition of fungal and bacterial pathogens and immunity response

Genes (sub-pathways included) (28): Bo01234s020, Bo01628s010, Bo4g098640, LOC106292446, LOC106292448, LOC106292449, LOC106304860, LOC106309444, LOC106309447, LOC106309468, LOC106309470, LOC106310349, LOC106311870, LOC106312811, LOC106318023, LOC106318068, LOC106318686, LOC106323952, LOC106327356, LOC106332861, LOC106335070, LOC106335440, LOC106341877, LOC106342182, LOC106343004, LOC106343293, LOC106343547, LOC106344020